Solute transport > primary active transport > ABC superfamily > ABC1 family > subfamily ABCD transporter
Avicennia marina, MapMan bin assignment (PLAZA 5.0)

Identifier: 24.1.3.1.3
Parent bin: Solute transport > primary active transport > ABC superfamily > ABC1 family

Genes assigned to this bin (2):
- MSTRG.3782
- MSTRG.7101
